ADP-L-glycero-beta-D-manno-heptose biosynthesis in Leucobacter chromiiresistens

Class: Nucleotide-sugar biosynthesis. Proteins placed by automatic annotation (unreviewed entries).

Sub-pathway: ADP-L-glycero-beta-D-manno-heptose from D-glycero-beta-D-manno-heptose 7-phosphate
Step 1 of 4: D-glycero-beta-D-manno-heptose-7-phosphate kinase (EC 2.7.1.167); D-glycero-beta-D-manno-heptose 1-phosphate adenylyltransferase (EC 2.7.7.70). Genes: hldE (NS354_00605, A0A147ESR7)
  D-glycero-beta-D-manno-heptose 7-phosphate + ATP = D-glycero-beta-D-manno-heptose 1,7-bisphosphate + ADP + H(+) [RHEA:27473]
  D-glycero-beta-D-manno-heptose 1-phosphate + ATP + H(+) = ADP-D-glycero-beta-D-manno-heptose + diphosphate [RHEA:27465]
